[NiFe] hydrogenase maturation in Sulfuriferula plumbiphila

Class: Protein modification. Proteins placed by automatic annotation (unreviewed entries).

Member. Genes: hypF (TPL01_20260, A0A512L8S1)
  C-terminal L-cysteinyl-[HypE protein] + carbamoyl phosphate + ATP + H2O = C-terminal S-carboxamide-L-cysteinyl-[HypE protein] + AMP + phosphate + diphosphate + H(+) [RHEA:55636]
